Pathway: Acarbose and validamycin biosynthesis - Nocardiopsis flavescens
KEGG pathway nfe00525
Organism: Nocardiopsis flavescens (Prokaryotes > Bacteria > Actinomycetota > Nocardiopsis)
The steps and any description are KEGG's general ones. This genome's genes are matched to them by orthology.
Only part of this genome's gene assignments is listed here.
Class: Metabolism > Biosynthesis of other secondary metabolites

[Reactions]
- D-Glucose 1-phosphate => dTDP-glucose. dTTP + D-Glucose 1-phosphate <=> Diphosphate + dTDP-glucose (R02328, EC 2.7.7.24). Catalysed by glucose-1-phosphate thymidylyltransferase: HUT17_04690.
